Organism: Afifella marina DSM 2698. Proteins placed by automatic annotation (unreviewed entries).

Sub-pathway: L-valine from pyruvate
Step 1 of 4: acetolactate synthase (EC 2.2.1.6). Genes: SAMN03080610_01492 (A0A1G5N479), SAMN03080610_01493 (A0A1G5N612)
  2 pyruvate + H(+) = (2S)-2-acetolactate + CO2 [RHEA:25249]
Step 2 of 4: ketol-acid reductoisomerase (NADP(+)) (EC 1.1.1.86); ketol-acid reductoisomerase [NAD(P)(+)] (EC 1.1.1.383). Genes: ilvC (SAMN03080610_01503, A0A1G5N6J4)
  (2R)-2,3-dihydroxy-3-methylbutanoate + NADP(+) = (2S)-2-acetolactate + NADPH + H(+) [RHEA:22068]
  (2R,3R)-2,3-dihydroxy-3-methylpentanoate + NADP(+) = (S)-2-ethyl-2-hydroxy-3-oxobutanoate + NADPH + H(+) [RHEA:13493]
Step 3 of 4: dihydroxy-acid dehydratase (EC 4.2.1.9). Genes: ilvD (SAMN03080610_00922, A0A1G5MM06), ilvD (SAMN03080610_03419, A0A1G5P7F8)
  (2R)-2,3-dihydroxy-3-methylbutanoate = 3-methyl-2-oxobutanoate + H2O [RHEA:24809]
  (2R,3R)-2,3-dihydroxy-3-methylpentanoate = (S)-3-methyl-2-oxopentanoate + H2O [RHEA:27694]
Step 4 of 4: branched-chain-amino-acid transaminase (EC 2.6.1.42). Genes: ilvE (SAMN03080610_03079, A0A1G5P1Y6)
  L-valine + 2-oxoglutarate = 3-methyl-2-oxobutanoate + L-glutamate [RHEA:24813]
  L-leucine + 2-oxoglutarate = 4-methyl-2-oxopentanoate + L-glutamate [RHEA:18321]
  L-isoleucine + 2-oxoglutarate = (S)-3-methyl-2-oxopentanoate + L-glutamate [RHEA:24801]

Pathway: L-valine biosynthesis (amino-acid biosynthesis) in Afifella marina DSM 2698.
